Pathway: RNA degradation - Alicyclobacillus mengziensis
KEGG pathway afx03018
Organism: Alicyclobacillus mengziensis (Prokaryotes > Bacteria > Bacilli > Alicyclobacillus)
Genes are placed on KEGG's reference pathway by orthology. The organism may not use every step.
Class: Genetic Information Processing > Folding, sorting and degradation

The correct processing, quality control and turnover of cellular RNA molecules are critical to many aspects in the expression of genetic information. In eukaryotes, two major pathways of mRNA decay exist and both pathways are initiated by poly(A) shortening of the mRNA. In the 5' to 3' pathway, this is followed by decapping which then permits the 5' to 3' exonucleolytic degradation of transcripts. In the 3' to 5' pathway, the exosome, a large multisubunit complex, plays a key role. The exosome exists in archaeal cells, too. In bacteria, endoribonuclease E, a key enzyme involved in RNA decay and processing, organizes a protein complex called degradosome. RNase E or R interacts with the phosphate-dependent exoribonuclease polynucleotide phosphorylase, DEAD-box helicases, and additional factors in the RNA-degrading complex.

Genes:
  eno (JZ786_06300): phosphopyruvate hydratase [K01689; EC 4.2.1.11]
  pnp (JZ786_12360): polyribonucleotide nucleotidyltransferase [K00962; EC 2.7.7.8]
  rnr (JZ786_06315): ribonuclease R [K12573; EC 3.1.13.1]
  JZ786_07730: DEAD/DEAH box helicase [K05592; EC 5.6.2.7]
  JZ786_07740: DbpA RNA binding domain-containing protein [K05592; EC 5.6.2.7]
  JZ786_12465: DEAD/DEAH box helicase [K05592; EC 5.6.2.7]
  recQ (JZ786_07760): DNA helicase RecQ [K03654; EC 5.6.2.4]
  rho (JZ786_00660): transcription termination factor Rho [K03628]
  rny (JZ786_12480): ribonuclease Y [K18682; EC 3.1.-.-]
  JZ786_12405: ribonuclease J [K12574; EC 3.1.-.-]
  pfkA (JZ786_20405): 6-phosphofructokinase [K00850; EC 2.7.1.11]
  dnaK (JZ786_16535): molecular chaperone DnaK [K04043]
  groL (JZ786_21555): chaperonin GroEL [K04077; EC 5.6.1.7]
  hfq (JZ786_12595): RNA chaperone Hfq [K03666]
  JZ786_01605: RNA degradosome polyphosphate kinase [K00937; EC 2.7.4.1]
